FAD biosynthesis in Sphingomonas xinjiangensis

Class: Cofactor biosynthesis. Proteins placed by automatic annotation (unreviewed entries).

Sub-pathway: FAD from FMN
Step 1 of 1: FAD synthase (EC 2.7.7.2); riboflavin kinase (EC 2.7.1.26). Genes: FHT02_002967 (A0A840YND5)
  FMN + ATP + H(+) = FAD + diphosphate [RHEA:17237]
  riboflavin + ATP = FMN + ADP + H(+) [RHEA:14357]
